Malonyl-CoA biosynthesis in Pontibacillus chungwhensis BH030062

Class: Lipid metabolism. Proteins placed by automatic annotation (unreviewed entries).

Sub-pathway: malonyl-CoA from acetyl-CoA
Step 1 of 1: biotin carboxylase (EC 6.3.4.14). Genes: N780_16365 (A0A0A2UVI5)
  N(6)-biotinyl-L-lysyl-[protein] + hydrogencarbonate + ATP = N(6)-carboxybiotinyl-L-lysyl-[protein] + ADP + phosphate + H(+) [RHEA:13501]
Step 1 of 1: acetyl-CoA carboxytransferase (EC 2.1.3.15). Genes: accD (N780_02245, A0A0A2USD4), accA (N780_02250, A0A0A2VAX9)
  N(6)-carboxybiotinyl-L-lysyl-[protein] + acetyl-CoA = N(6)-biotinyl-L-lysyl-[protein] + malonyl-CoA [RHEA:54728]
